Cell wall organisation > lignin > monolignol biosynthesis > Cyt-P450 hydroxylase scaffold protein (MSBP)
Fragaria vesca, MapMan bin assignment (PLAZA 5.0)

Identifier: 21.6.1.9
Parent bin: Cell wall organisation > lignin > monolignol biosynthesis

Genes assigned to this bin (7):
FvH4_1g15650, FvH4_1g29440, FvH4_2g41250, FvH4_2g41261, FvH4_5g39160, FvH4_6g40100, FvH4_7g29310
